RNA biosynthesis > transcriptional regulation > transcriptional repression > transcriptional co-repressor (TPL/TPR)
Brassica oleracea, MapMan bin assignment (PLAZA 5.0)

Identifier: 15.5.51.1
Parent bin: RNA biosynthesis > transcriptional regulation > transcriptional repression

Genes assigned to this bin (9):
- BolC1t04718H
- BolC8t52026H
- BolC5t33701H
- BolC7t44654H
- BolC3t17073H
- BolC1t04809H
- BolC2t11909H
- BolC5t30123H
- BolC6t38082H
